Organism: Prunus mume
Source: PlantRegMap
Method: promoter motif matches that lie in conserved elements or pass the FunTFBS conservation filter

Targets with a functional binding site (FunTFBS) (135):
LOC103318792, LOC103318851, LOC103318986, LOC103319153, LOC103319447, LOC103319689, LOC103319843, LOC103319864, LOC103319894, LOC103320491, LOC103320609, LOC103320755, LOC103320919, LOC103321041, LOC103321133, LOC103321389, LOC103321461, LOC103321632, LOC103321794, LOC103321800, LOC103322030, LOC103322568, LOC103323064, LOC103323204, LOC103323218,
LOC103323238, LOC103324125, LOC103324403, LOC103325044, LOC103325319, LOC103325381, LOC103326425, LOC103326659, LOC103327081, LOC103327096, LOC103327114, LOC103327251, LOC103327411, LOC103327626, LOC103327701, LOC103327864, LOC103328075, LOC103328110, LOC103328567, LOC103328876, LOC103329443, LOC103329514, LOC103329908, LOC103329943, LOC103330754,
LOC103331047, LOC103331511, LOC103331547, LOC103331813, LOC103332329, LOC103332410, LOC103332658, LOC103332795, LOC103332920, LOC103332932, LOC103333000, LOC103333075, LOC103333308, LOC103333369, LOC103333566, LOC103333745, LOC103333816, LOC103333981, LOC103334030, LOC103334070, LOC103334146, LOC103334449, LOC103334451, LOC103334955, LOC103335367,
LOC103335831, LOC103335962, LOC103336060, LOC103336516, LOC103336530, LOC103336646, LOC103336848, LOC103336872, LOC103336966, LOC103337453, LOC103337836, LOC103337866, LOC103338870, LOC103338873, LOC103339562, LOC103339673, LOC103339973, LOC103339974, LOC103340156, LOC103340322, LOC103340447, LOC103340724, LOC103340826, LOC103341390, LOC103341436,
LOC103341495, LOC103341698, LOC103342112, LOC103342151, LOC103342166, LOC103342167, LOC103342228, LOC103342411, LOC103342420, LOC103342596, LOC103342787, LOC103342792, LOC103343121, LOC103343122, LOC103343329, LOC103343491, LOC103343626, LOC103343645, LOC103343868, LOC103344531, LOC103344587, LOC103344644, LOC103344716, LOC107880104, LOC107880539,
LOC107881122, LOC107881156, LOC107881465, LOC107881578, LOC107881744, LOC107881745, LOC107881755, LOC107881829, TRNAE-CUC, TRNAF-GAA

Targets with a motif in a conserved element (380):
LOC103333791, LOC103337777, LOC103329705, LOC103336732, LOC103334495, LOC103324519, LOC103329925, LOC103330411, LOC103333495, LOC103318762, LOC103340727, TRNAW-CCA, LOC103319844, LOC103321828, LOC103331107, LOC103321220, LOC103343979, LOC103343950, LOC103330861, LOC103335039, LOC103328000, LOC103325910, LOC103320035, LOC103328546, LOC103333443,
LOC103333976, LOC103322415, LOC103321102, LOC103331525, LOC103318810, LOC103332596, LOC103340856, LOC103336544, LOC103340844, LOC103340270, LOC103330858, LOC103329690, LOC103321715, LOC103342115, LOC103339932, LOC103338262, LOC103318736, LOC103328905, LOC103335805, LOC103341996, LOC103323007, LOC103325774, LOC103318585, LOC103338276, LOC103343995,
LOC103342221, LOC103338886, LOC103319657, LOC103326158, LOC107881414, LOC103335080, LOC103323804, LOC103330293, LOC103338023, LOC103318940, LOC103330334, LOC103320663, LOC103325946, LOC103333744, LOC103329166, LOC103332839, LOC103330542, LOC103324953, LOC103322092, LOC103331078, LOC103338216, LOC103339657, LOC103329779, LOC103326360, LOC103332670,
LOC103326460, LOC103333642, LOC103344038, LOC103338987, LOC103320023, LOC103336271, LOC103328125, LOC107881714, LOC103321835, LOC103321000, LOC103337364, LOC103341921, LOC103329276, LOC103324074, LOC103334586, trnD-GUC, LOC103340741, TRNAD-GUC, LOC103342442, LOC103318979, LOC103323497, LOC103323282, LOC103332295, LOC103330789, LOC103337162,
LOC103321923, LOC103334790, LOC103341845, LOC103331901, LOC103330221, LOC103328395, LOC103324220, LOC103333392, LOC103324951, LOC103343278, LOC103325816, LOC103341326, TRNAR-CCU, LOC103320097, LOC103336084, LOC103338417, LOC103337454, LOC103340087, LOC103320343, LOC103326297, LOC103329598, LOC103331857, LOC103330342, LOC103323504, LOC107880777,
LOC103331726, LOC103336041, LOC103318874, LOC103337831, LOC103342149, LOC103341623, LOC103338690, LOC103323698, LOC103332815, LOC103329302, LOC103334159, LOC103329881, LOC103339710, LOC103332109, LOC103333841, LOC103327692, LOC103318751, LOC103328690, LOC103325221, LOC103325163, LOC103342495, LOC107880480, LOC103327355, TRNAR-ACG, LOC103319268,
LOC103332472, LOC103325261, LOC103323841, LOC103323265, LOC103320344, LOC103327699, LOC107880114, LOC103324719, LOC103330376, LOC103337667, LOC103339882, LOC103335144, LOC103337877, LOC103320716, LOC103333966, LOC107880237, LOC103339423, LOC103341477, LOC103334587, LOC103338227, LOC103336658, LOC103335427, LOC103320864, LOC103339698, LOC103329425,
LOC103320627, LOC103334131, LOC103340524, LOC103336827, LOC103321110, LOC103330312, LOC103335522, LOC103323519, LOC103339683, LOC103331170, LOC103330852, LOC103339079, LOC103324950, LOC103342808, LOC103342933, LOC103338421, LOC103342703, LOC103334114, LOC103326872, LOC103337224, LOC103339314, LOC103328681, LOC103326879, LOC103338425, LOC103343010,
LOC103330337, LOC103330549, LOC103329573, LOC103333047, LOC103341572, LOC103329330, LOC103342318, LOC103324449, LOC103337770, LOC103336056, LOC103333067, LOC103330179, LOC103322031, LOC103321645, LOC103322620, LOC103337696, LOC103332699, LOC103320104, LOC107881239, LOC103330556, LOC103333967, LOC103328423, LOC103325828, LOC103322659, LOC103323193,
LOC107881675, LOC103339833, LOC103341261, LOC103340366, LOC103319947, LOC103342529, LOC103342461, LOC103342606, LOC103341343, LOC103326004, LOC103321392, LOC103341645, LOC103331030, LOC103332674, LOC103320453, LOC103338732, LOC103335726, LOC103320142, LOC103344528, LOC103329773, LOC103330854, LOC103330668, LOC103330338, LOC103344585, LOC103330412,
LOC103329250, LOC103332751, LOC107881811, LOC103328407, LOC103338321, TRNAV-AAC, LOC103334542, LOC103320393, LOC103333677, LOC103337931, LOC103321287, LOC103322046, LOC103342786, LOC103324268, LOC103326114, LOC103321517, LOC103324778, LOC103328034, LOC107880981, LOC103330297, LOC107880962, LOC103323661, LOC103334346, LOC103320611, LOC103322552,
LOC103326683, LOC103329329, LOC103329022, LOC103331089, LOC103337795, LOC103334487, LOC103340843, LOC103330487, LOC103330375, LOC103342365, LOC103321401, LOC103329297, LOC103322908, LOC103340008, LOC103341200, LOC103320952, LOC107880405, LOC103329393, LOC103324223, LOC103327747, LOC103332471, LOC103339369, LOC103335741, LOC103320378, LOC103326525,
LOC103324836, LOC103340895, LOC107880128, LOC103334627, LOC103336070, LOC103318693, LOC103337233, LOC103334139, LOC103333721, LOC103321914, LOC103341413, LOC103327814, LOC103334483, LOC103324739, LOC103326112, LOC103327476, LOC103334306, LOC103341641, LOC103341957, LOC103325563, LOC103340092, LOC103329039, TRNAL-CAA, LOC103334437, LOC103339672,
LOC103333344, LOC103321383, LOC103341319, LOC103327700, LOC103319631, LOC103332625, LOC103333136, LOC103343069, LOC103336538, LOC107880441, LOC103338147, LOC103326056, LOC103318737, LOC103326599, LOC103342180, LOC103323251, LOC103332309, LOC103321104, LOC103327637, LOC103327611, LOC103330578, LOC103323752, LOC103319052, LOC107880518, LOC103331871,
LOC103341289, LOC103329777, LOC103326349, LOC103339189, LOC103342333, LOC103325385, LOC103327613, LOC103338850, LOC103331205, LOC107881173, LOC103320301, LOC103334869, LOC103342946, LOC103339664, LOC103334307, LOC103322733, LOC103324140, LOC103331166, LOC103324689, LOC103328114, LOC103336578, LOC103334870, LOC103321463, LOC103320417, LOC103337900,
LOC103338627, LOC103341156, LOC103342938, LOC103331701, LOC103343315

Regulon: LOC103318887 targets
